L-tryptophan degradation via kynurenine pathway in Aquamicrobium lusatiense

Class: Amino-acid degradation. Proteins placed by automatic annotation (unreviewed entries).

Sub-pathway: L-kynurenine from L-tryptophan
Step 1 of 2: tryptophan 2,3-dioxygenase (EC 1.13.11.11). Genes: kynA (HNR59_000365, A0A7W9RZB0)
  L-tryptophan + O2 = N-formyl-L-kynurenine [RHEA:24536]
